AMP biosynthesis via salvage pathway in Alistipes communis

Class: Purine metabolism. Proteins placed by automatic annotation (unreviewed entries).

Sub-pathway: AMP from ADP
Step 1 of 1: adenylate kinase (EC 2.7.4.3). Genes: adk (A5CBH24_15980, A0A4Y1WUC3)
  AMP + ATP = 2 ADP [RHEA:12973]
